Carbohydrate metabolism > starch metabolism > degradation > maltose metabolism > cytosolic glucanotransferase (DPE2)
Hordeum vulgare, MapMan bin assignment (PLAZA 5.0)

Identifier: 3.2.3.5.1
Parent bin: Carbohydrate metabolism > starch metabolism > degradation > maltose metabolism

Genes assigned to this bin (1):
- Horvu_MOREX_2H01G144900
